Vesicle trafficking > retrograde trafficking > Coat protein I (COPI) coatomer machinery > coat protein recruiting > ARF-GTPase guanyl-nucleotide exchange > ARF-GEF factor (GBF)
Zea mays, MapMan bin assignment (MapMan store resource 537)

Identifier: 22.2.1.2.2.1
Parent bin: Vesicle trafficking > retrograde trafficking > Coat protein I (COPI) coatomer machinery > coat protein recruiting > ARF-GTPase guanyl-nucleotide exchange

Genes assigned to this bin (4):
- LOC103637660 (ARF guanine-nucleotide exchange factor GNOM)
- LOC103652202 (ARF guanine-nucleotide exchange factor GNL2)
- LOC109942339 (ARF guanine-nucleotide exchange factor GNOM)
- LOC103626007 (ARF guanine-nucleotide exchange factor GNOM)
